Organism: Capsicum annuum
Source: MapMan bin assignment (PLAZA 5.0)

Subgroup 1 (3):
CAN.G1739.1, CAN.G669.7, CAN.G709.2

Subgroup 2 (3):
CAN.G108.15, CAN.G16.14, CAN.G532.53

Arabinosyltransferase (1):
CAN.G998.13

Arabinosyltransferase (2):
CAN.G1126.31, CAN.G1139.8

Subgroup 5 (4):
CAN.G660.30, CAN.G27.50, CAN.G999.16, CAN.G628.55

MapMan bin: Protein modification > glycosylation > O-linked glycosylation > hydroxyproline O-linked glycosylation
Identifier: 18.1.2.1
Parent bin: Protein modification > glycosylation > O-linked glycosylation
Child terms with annotated genes: Protein modification > glycosylation > O-linked glycosylation > hydroxyproline O-linked glycosylation > hydroxyproline-O-arabinosyltransferase (HPAT) (3); Protein modification > glycosylation > O-linked glycosylation > hydroxyproline O-linked glycosylation > hydroxyproline-O-galactosyltransferase (HPGT) (3); Protein modification > glycosylation > O-linked glycosylation > hydroxyproline O-linked glycosylation > arabinosyltransferase (XEG113) (1); Protein modification > glycosylation > O-linked glycosylation > hydroxyproline O-linked glycosylation > arabinosyltransferase (RRA) (2); Protein modification > glycosylation > O-linked glycosylation > hydroxyproline O-linked glycosylation > hydroxyproline-O-galactosyltransferase (GALT) (4)
